A KEGG organism pathway
Organism: Streptococcus uberis (Prokaryotes > Bacteria > Bacilli > Streptococcus)
Projected from a reference pathway through KEGG orthologs, so not all of it need apply to this organism.

## Genes
  rpoB (SUB0115): DNA-directed RNA polymerase beta chain [K03043; EC 2.7.7.6]
  rpoC (SUB0116): DNA-directed RNA polymerase beta' chain [K03046; EC 2.7.7.6]
  rpoA (SUB0094): DNA-directed RNA polymerase alpha chain [K03040; EC 2.7.7.6]
  rpoZ (SUB1390): DNA-directed RNA polymerase omega chain [K03060; EC 2.7.7.6]
  rpoE (SUB0325): putative DNA-directed RNA polymerase, delta subunit [K03048]

Name of this pathway: RNA polymerase - Streptococcus uberis
KEGG pathway sub03020
Class: Genetic Information Processing > Transcription
